RNA biosynthesis > transcriptional regulation > transcription factor (TCX/CPP)
Secale cereale, MapMan bin assignment (PLAZA 5.0)

Identifier: 15.5.9
Parent bin: RNA biosynthesis > transcriptional regulation

Genes assigned to this bin (13):
- GWHGASIY004259
- GWHGASIY004298
- GWHGASIY005452
- GWHGASIY005454
- GWHGASIY006687
- GWHGASIY006791
- GWHGASIY009873
- GWHGASIY015160
- GWHGASIY016028
- GWHGASIY018173
- GWHGASIY024531
- GWHGASIY024533
- GWHGASIY029251
